Motor proteins - Buceros rhinoceros silvestris (rhinoceros hornbill)
KEGG pathway brhi04814
Organism: Buceros rhinoceros silvestris (rhinoceros hornbill) (Eukaryotes > Animals > Birds > other Telluraves)
Derived from the reference map by orthology, which does not show that the pathway is active here.
Class: Cellular Processes > Cell motility

Genes
104495004: cytoplasmic dynein 1 heavy chain 1 [K10413]
DYNC2H1 (104489007): cytoplasmic dynein 2 heavy chain 1 [K10414]
104492285: cytoplasmic dynein 1 intermediate chain 2 isoform X1 [K10415]
DYNC1LI1 (104488347): cytoplasmic dynein 1 light intermediate chain 1 [K10416]
DYNC1LI2 (104497069): cytoplasmic dynein 1 light intermediate chain 2 [K10416]
DYNC2LI1 (104490621): cytoplasmic dynein 2 light intermediate chain 1 [K10417]
DYNLL2 (104493362): dynein light chain 2, cytoplasmic [K10418]
104493574: dynein light chain 1, cytoplasmic-like [K10418]
104488581: dynein light chain roadblock-type 1 [K10419]
104495132: dynein light chain roadblock-type 2-like [K10419]
DYNLT1 (104488531): dynein light chain Tctex-type 1 [K10420]
DYNLT3 (104488547): dynein light chain Tctex-type 3 [K10420]
DYNLT2 (104488499): LOW QUALITY PROTEIN: tctex1 domain-containing protein 3 [K25419]
DYNLT4 (104496192): tctex1 domain-containing protein 4 [K25420]
DYNLT5 (104500984): tctex1 domain-containing protein 1 [K25421]
104489015: LOW QUALITY PROTEIN: dynein heavy chain 17, axonemal-like [K10408]
104491983: dynein heavy chain 5, axonemal-like [K10408]
DNAH10 (104493295): dynein heavy chain 10, axonemal [K10408]
DNAH1 (104493789): dynein heavy chain 1, axonemal [K10408]
DNAH9 (104495395): dynein heavy chain 9, axonemal [K10408]
DNAH3 (104497398): dynein heavy chain 3, axonemal [K10408]
104497730: dynein heavy chain 5, axonemal-like [K10408]
DNAI2 (104491416): dynein intermediate chain 2, axonemal [K11143]
DNAI3 (104488295): WD repeat-containing protein 63 [K24722]
DNAI4 (104500982): WD repeat-containing protein 78 [K24723]
DNALI1 (104501026): axonemal dynein light intermediate polypeptide 1 [K10410]
DNAL1 (104493991): dynein light chain 1, axonemal [K10411]
DNAL4 (104493797): dynein light chain 4, axonemal [K10412]
DCTN3 (104490306): dynactin subunit 3 [K10425]
DCTN4 (104489994): dynactin subunit 4 isoform X1 [K10426]
DCTN5 (104498245): dynactin subunit 5 isoform X1 [K10427]
ACTR1A (104500966): alpha-centractin [K16575]
ACTR10 (104493958): actin-related protein 10 [K16576]
104490745: F-actin-capping protein subunit alpha-1 [K10364]
104501199: F-actin-capping protein subunit alpha-2-like [K10364]
CAPZB (104497970): F-actin-capping protein subunit beta isoform X1 [K10365]
BICDL1 (104490908): bicaudal D-related protein 1 [K16756]
104488425: tubulin alpha-4 chain [K07374]
104491039: tubulin alpha-8 chain [K07374]
104493288: tubulin alpha-1A chain-like [K07374]
104498298: tubulin alpha-5 chain [K07374]
104489509: tubulin beta-6 chain [K07375]
104490314: tubulin beta chain isoform X1 [K07375]
104494424: tubulin beta-7 chain-like [K07375]
104498604: tubulin beta-5 chain isoform X1 [K07375]
TUBD1 (104499925): tubulin delta chain isoform X1 [K10390]
TUBE1 (104499662): tubulin epsilon chain [K10391]
104493820: kinesin heavy chain isoform 5C [K10396; EC 5.6.1.3]
KIF5B (104500935): kinesin-1 heavy chain [K10396; EC 5.6.1.3]
104489660: kinesin light chain 1-like [K10407]
KLC1 (104495891): kinesin light chain 1 isoform X1 [K10407]
KIF3A (104492768): kinesin-like protein KIF3A [K10394]
KIF3B (104501657): kinesin-like protein KIF3B [K20196]
KIFAP3 (104493818): kinesin-associated protein 3 isoform X1 [K25388]
KIF3C (104489402): kinesin-like protein KIF3C [K20197]
104492272: kinesin-like protein KIF17 [K20198]
KIF1A (104491136): kinesin-like protein KIF1A isoform X1 [K10392]
KIF1B (104494192): kinesin-like protein KIF1B isoform X1 [K10392]
KIF13A (104492278): kinesin-like protein KIF13A [K17914]
KIF13B (104501841): kinesin-like protein KIF13B [K17914]
KIF14 (104500702): LOW QUALITY PROTEIN: kinesin-like protein KIF14 [K17915]
STARD9 (104499845): stAR-related lipid transfer protein 9 [K16491]
KIF4A (104501014): chromosome-associated kinesin KIF4A [K10395]
KIF7 (104491175): kinesin-like protein KIF7 [K18806]
KIF21A (104489284): LOW QUALITY PROTEIN: kinesin-like protein KIF21A [K24185]
KIF27 (104496198): kinesin-like protein KIF27 [K24186]
KIF11 (104488046): kinesin-like protein KIF11 [K10398]
KIF20B (104491809): kinesin-like protein KIF20B [K10402]
KIF20A (104494101): kinesin-like protein KIF20A [K10402]
104496629: kinesin-like protein KIF20A [K10402]
KIF23 (104493145): kinesin-like protein KIF23 [K17387]
KIF18A (104492827): kinesin-like protein KIF18A [K10401]
KIF19 (104496909): LOW QUALITY PROTEIN: kinesin-like protein KIF19 [K26157]
KIF9 (104494149): kinesin-like protein KIF9 [K10397]
104495352: LOW QUALITY PROTEIN: kinesin-like protein KIF26B [K10404]
KIF26A (104495362): kinesin-like protein KIF26A [K10404]
KIF15 (104499046): kinesin-like protein KIF15 [K10400]
KIF24 (104492091): kinesin-like protein KIF24 [K10393]
KIF2C (104493880): kinesin-like protein KIF2C [K10393]
KIF2A (104500236): kinesin-like protein KIF2A isoform X1 [K10393]
104493118: kinesin-like protein KIF25 [K18627]
MYO1D (104490566): unconventional myosin-Id [K10356]
MYO1H (104490628): unconventional myosin-Ih [K10356]
104494941: unconventional myosin-If-like [K10356]
MYO1C (104498841): unconventional myosin-Ic isoform X1 [K10356]
MYO1E (104498933): unconventional myosin-Ie [K10356]
MYO1B (104499106): unconventional myosin-Ib [K10356]
MYO3A (104494375): myosin-IIIa [K08834; EC 2.7.11.1]
MYO5A (104490265): unconventional myosin-Va [K10357]
MYO5C (104499584): unconventional myosin-Vc [K10357]
MYO7A (104491969): unconventional myosin-VIIa [K10359]
MYO7B (104490648): unconventional myosin-VIIb [K21868]
MYO9B (104496315): LOW QUALITY PROTEIN: unconventional myosin-IXb [K10360]
MYO9A (104499514): unconventional myosin-IXa [K10360]
MYO10 (104496586): unconventional myosin-X [K12559]
MYO15A (104494400): unconventional myosin-XV [K10361]
MYO19 (104494206): unconventional myosin-XIX [K25838]
104488909: myosin heavy chain, cardiac muscle isoform [K24220]
104491993: myosin-3-like [K24220]
104495289: myosin-7B-like [K24220]
104501201: myosin heavy chain, skeletal muscle, adult-like [K24220]
104490205: myosin-6 [K17751]
104491658: LOW QUALITY PROTEIN: myosin-9-like [K10352]
MYH11 (104498071): myosin-11 isoform X1 [K10352]
MYH10 (104500038): myosin-10 [K10352]
MYL1 (104501546): myosin light chain 1/3, skeletal muscle isoform isoform X1 [K05738]
104495658: myosin light chain 1, cardiac muscle [K12749]
MYL4 (104490791): myosin light chain 4 [K12750]
104494937: myosin regulatory light chain 2A, cardiac muscle isoform [K10351]
104489945: myosin regulatory light polypeptide 9-like [K12755]
104494632: myosin regulatory light chain 2B, cardiac muscle isoform [K12756]
104498175: myosin regulatory light chain 2, smooth muscle minor isoform-like [K12757]
104501988: myosin regulatory light chain 2, smooth muscle minor isoform isoform X1 [K12757]
104488844: actin, alpha skeletal muscle [K10354]
104493459: actin, aortic smooth muscle isoform X1 [K12313]
104502241: actin, alpha cardiac muscle 1-like [K12314]
104487925: actin, cytoplasmic 2 [K05692]
104489878: actin, cytoplasmic type 5 isoform X1 [K05692]
104491435: actin, cytoplasmic 2-like [K05692]
TNNC1 (104499767): troponin C, slow skeletal and cardiac muscles isoform X1 [K05865]
TNNI1 (104492365): troponin I, slow skeletal muscle isoform X1 [K10371]
TNNI2 (104491336): troponin I, fast skeletal muscle isoform X1 [K12043]
TNNT3 (104488545): troponin T, fast skeletal muscle [K12046]
TNNT2 (104502105): troponin T, cardiac muscle [K12045]
104502037: tropomyosin alpha-3 chain [K10373]
104495126: tropomyosin beta chain-like [K10374]
104489590: tropomyosin alpha-3 chain [K09290]
104500985: tropomyosin beta chain-like [K09290]
104489620: tropomyosin alpha-1 chain-like [K10375]
